Streptococcus salivarius NCTC 8618

Carbohydrate-active enzymes of this genome, by CAZy family (locus or protein name [GenBank protein]).
Taxonomy ID: 1304
Lineage: cellular organisms; Bacteria; Bacillati; Bacillota; Bacilli; Lactobacillales; Streptococcaceae; Streptococcus
Glycoside Hydrolases (GH) in 29 proteins; GlycosylTransferases (GT) in 37 proteins; Carbohydrate Esterases (CE) in 2 proteins; Carbohydrate-Binding Modules (CBM) in 9 proteins

GH1 (3): SSAL8618_08385 [AIY21730.1]; SSAL8618_08340 [AIY21721.1]; SSAL8618_05245 [AIY21149.1]
GH13 (3): SSAL8618_09620 [AIY21958.1]; SSAL8618_07825 [AIY21623.1]; SSAL8618_06900 [AIY21455.1]
GH23 (1): SSAL8618_06180 [AIY21322.1]
GH25 (2): SSAL8618_04025 [AIY20920.1]; SSAL8618_05330 [AIY21165.1]
GH32 (1): SSAL8618_08885 [AIY21825.1]
GH66 (1): SSAL8618_01145 [AIY20395.1]
GH68 (1): SSAL8618_01935 [AIY20544.1]
GH70 (6): SSAL8618_04540 [AIY21017.1]; SSAL8618_04550 [AIY21019.1]; SSAL8618_07015 [AIY21477.1]; SSAL8618_04545 [AIY21018.1]; SSAL8618_07030 [AIY21480.1]; SSAL8618_07140 [AIY22101.1]
GH73 (4): SSAL8618_00945 [AIY20374.1]; SSAL8618_05920 [AIY21270.1]; SSAL8618_02690 [AIY20678.1]; SSAL8618_05020 [AIY21106.1]
GH77 (1): SSAL8618_05395 [AIY21177.1]
GH87 (1): SSAL8618_04105 [AIY20934.1]
GHnc (1): SSAL8618_10095 [AIY22119.1]
GT2 (11): SSAL8618_07575 [AIY21576.1]; SSAL8618_07545 [AIY21570.1]; SSAL8618_07585 [AIY21578.1]; SSAL8618_05175 [AIY21135.1]; SSAL8618_04535 [AIY21016.1]; SSAL8618_05180 [AIY21136.1]; SSAL8618_09985 [AIY22024.1]; SSAL8618_08375 [AIY21728.1]; SSAL8618_07530 [AIY21567.1]; SSAL8618_07560 [AIY21573.1]; SSAL8618_09980 [AIY22023.1]
GT2+GT8 (1): SSAL8618_07220 [AIY21513.1]
GT4 (9): SSAL8618_07190 [AIY21507.1]; SSAL8618_04850 [AIY21075.1]; SSAL8618_05165 [AIY21133.1]; SSAL8618_02995 [AIY20736.1]; SSAL8618_02220 [AIY20590.1]; SSAL8618_07550 [AIY21571.1]; SSAL8618_05160 [AIY21132.1]; SSAL8618_02990 [AIY20735.1]; SSAL8618_08365 [AIY21726.1]
GT5 (1): SSAL8618_07300 [AIY21526.1]
GT8 (4): SSAL8618_07185 [AIY21506.1]; SSAL8618_08370 [AIY21727.1]; SSAL8618_02225 [AIY20591.1]; SSAL8618_08380 [AIY21729.1]
GT28 (1): SSAL8618_04205 [AIY20952.1]
GT35 (1): SSAL8618_07295 [AIY21525.1]
GT51 (3): SSAL8618_01405 [AIY20443.1]; SSAL8618_09550 [AIY21944.1]; SSAL8618_01500 [AIY20460.1]
GT113 (2): SSAL8618_07170 [AIY21503.1]; SSAL8618_05210 [AIY21142.1]
GT119 (2): SSAL8618_02630 [AIY20667.1]; SSAL8618_04555 [AIY21020.1]
GT125 (1): SSAL8618_05185 [AIY21137.1]
CE4 (1): SSAL8618_07980 [AIY21653.1]
CE9 (1): SSAL8618_02715 [AIY22073.1]
CBM41+CBM41+CBM48+GH13 (1): SSAL8618_05340 [AIY21166.1]
CBM41+CBM48+GH13 (1): SSAL8618_07320 (fragment) [AIY22104.1]
CBM48+GH13 (1): SSAL8618_07315 [AIY21529.1]
CBM50 (3): SSAL8618_09070 [AIY21859.1]; SSAL8618_10100 [AIY22044.1]; SSAL8618_02370 [AIY20618.1]
CBM66+GH32+CBM66 (1): SSAL8618_06410 [AIY21367.1]